Pathway: Pyrimidine metabolism - Hymenobacter cellulosilyticus
KEGG pathway hcu00240
Organism: Hymenobacter cellulosilyticus (Prokaryotes > Bacteria > Bacteroidota > Hymenobacter)
Projected from a reference pathway through KEGG orthologs, so not all of it need apply to this organism.
Class: Metabolism > Nucleotide metabolism

Pyrimidine degradation, uracil => beta-alanine, thymine => 3-aminoisobutanoate (module M00046, complete in this genome)
Step 1: Uracil <=> 5,6-Dihydrouracil. 5,6-Dihydrouracil + NAD+ <=> Uracil + NADH + H+ (R00977, EC 1.3.1.1). Catalysed by dihydropyrimidine dehydrogenase (NAD+) subunit PreT: MUN79_14600; dihydropyrimidine dehydrogenase (NAD+) subunit PreA: preA (MUN79_14605).
Step 2: 5,6-Dihydrouracil <=> 3-Ureidopropionate. 5,6-Dihydrouracil + H2O <=> 3-Ureidopropionate (R02269, EC 3.5.2.2). Catalysed by dihydropyrimidinase: hydA (MUN79_14590).
Step 3: 3-Ureidopropionate => beta-Alanine. 3-Ureidopropionate + H2O <=> beta-Alanine + CO2 + Ammonia (R00905, EC 3.5.1.6). Catalysed by beta-ureidopropionase: MUN79_14595.
Step 4: New starting compound: Thymine <=> (R)-5,6-Dihydrothymine. (R)-5,6-Dihydrothymine + NAD+ <=> Thymine + NADH + H+ (R11026, EC 1.3.1.1). Catalysed by dihydropyrimidine dehydrogenase (NAD+) subunit PreT: MUN79_14600; dihydropyrimidine dehydrogenase (NAD+) subunit PreA: preA.
Step 5: (R)-5,6-Dihydrothymine <=> (R)-3-Ureidoisobutyrate. (R)-5,6-Dihydrothymine + H2O <=> (R)-3-Ureidoisobutyrate (R03055, EC 3.5.2.2). Catalysed by dihydropyrimidinase: hydA.
Step 6: (R)-3-Ureidoisobutyrate => (R)-3-Amino-2-methylpropanoate. (R)-3-Ureidoisobutyrate + H2O <=> (R)-3-Amino-2-methylpropanoate + CO2 + Ammonia (R04666, EC 3.5.1.6). Catalysed by beta-ureidopropionase: MUN79_14595.

De novo pyrimidine biosynthesis, glutamine (+ PRPP) => UMP (module M00051, partly present)
Step 1: L-Glutamine => Carbamoyl phosphate. 2 ATP + L-Glutamine + HCO3- + H2O <=> 2 ADP + Orthophosphate + L-Glutamate + Carbamoyl phosphate (R00575, EC 6.3.5.5). Catalysed by carbamoyl-phosphate synthase large subunit: carB (MUN79_09935); carbamoyl-phosphate synthase small subunit: carA (MUN79_09925).
Step 2: Carbamoyl phosphate => N-Carbamoyl-L-aspartate. Carbamoyl phosphate + L-Aspartate <=> Orthophosphate + N-Carbamoyl-L-aspartate (R01397, EC 2.1.3.2). Catalysed by aspartate carbamoyltransferase catalytic subunit: MUN79_08145.
Step 3: N-Carbamoyl-L-aspartate <=> (S)-Dihydroorotate. (S)-Dihydroorotate + H2O <=> N-Carbamoyl-L-aspartate (R01993, EC 3.5.2.3). Catalysed by dihydroorotase: MUN79_08140.
Step 4: (S)-Dihydroorotate <=> Orotate. (S)-Dihydroorotate + Quinone <=> Orotate + Hydroquinone (R01868, EC 1.3.5.2). Catalysed by dihydroorotate dehydrogenase: MUN79_08120. Alternatively: (S)-Dihydroorotate + NAD+ <=> Orotate + H+ + NADH (R01869, EC 1.3.1.14). Catalysed by dihydroorotate dehydrogenase (NAD+) catalytic subunit: MUN79_02065.
Step 5: Orotate + 5-Phospho-alpha-D-ribose 1-diphosphate <=> Orotidine 5'-phosphate. Orotidine 5'-phosphate + Diphosphate <=> Orotate + 5-Phospho-alpha-D-ribose 1-diphosphate (R01870, EC 2.4.2.10). Catalysed by orotate phosphoribosyltransferase: pyrE (MUN79_02045).
Step 6: Orotidine 5'-phosphate => UMP. Orotidine 5'-phosphate <=> UMP + CO2 (R00965, EC 4.1.1.23). Catalysed by orotidine-5'-phosphate decarboxylase: pyrF (MUN79_02060).

Pyrimidine deoxyribonucleotide biosynthesis, UDP => dTTP (module M00938, partly present)
Step 1: UDP => dUDP. dUDP + Thioredoxin disulfide + H2O <=> Thioredoxin + UDP (R02018, EC 1.17.4.1). Catalysed by ribonucleoside-diphosphate reductase beta chain: MUN79_04225.
Step 2: dUDP <=> dUTP. ATP + dUDP <=> ADP + dUTP (R02331, EC 2.7.4.6). Catalysed by nucleoside-diphosphate kinase: MUN79_08645.
Step 3: dUTP => dUMP. dUTP + H2O <=> dUMP + Diphosphate (R02100, EC 3.6.1.23). Catalysed by dUTP diphosphatase: dut (MUN79_01160).
Step 4: dUMP => dTMP. dUMP + 5,10-Methylenetetrahydrofolate <=> Dihydrofolate + dTMP (R02101, EC 2.1.1.45). Catalysed by thymidylate synthase: MUN79_20595.
Step 5: dTMP => dTDP. Reaction R02094. No gene is listed for this step.
Step 6: dTDP <=> dTTP. ATP + dTDP <=> ADP + dTTP (R02093, EC 2.7.4.6). Catalysed by nucleoside-diphosphate kinase: MUN79_08645.

Deoxyribonucleotide biosynthesis, ADP/GDP/CDP/UDP => dATP/dGTP/dCTP/dUTP (module M00053, partly present)
Step 1: ADP => dADP. dADP + Thioredoxin disulfide + H2O <=> Thioredoxin + ADP (R02017, EC 1.17.4.1). Catalysed by ribonucleoside-diphosphate reductase beta chain: MUN79_04225.
Step 2: dADP => dATP. ATP + dADP <=> ADP + dATP (R01137, EC 2.7.4.6). Catalysed by nucleoside-diphosphate kinase: MUN79_08645.
Step 3: New starting compound: GDP => dGDP. dGDP + Thioredoxin disulfide + H2O <=> GDP + Thioredoxin (R02019, EC 1.17.4.1). Catalysed by ribonucleoside-diphosphate reductase beta chain: MUN79_04225.
Step 4: dGDP => dGTP. ATP + dGDP <=> ADP + dGTP (R01857, EC 2.7.4.6). Catalysed by nucleoside-diphosphate kinase: MUN79_08645.
Step 5: New starting compound: CDP => dCDP. dCDP + Thioredoxin disulfide + H2O <=> Thioredoxin + CDP (R02024, EC 1.17.4.1). Catalysed by ribonucleoside-diphosphate reductase beta chain: MUN79_04225.
Step 6: dCDP <=> dCTP. ATP + dCDP <=> ADP + dCTP (R02326, EC 2.7.4.6). Catalysed by nucleoside-diphosphate kinase: MUN79_08645.
Step 7: New starting compound: UDP => dUDP. Reaction R02018 (MUN79_04225), as in step 1 of module M00938.
Step 8: dUDP <=> dUTP. Reaction R02331 (MUN79_08645), as in step 2 of module M00938.

Pyrimidine ribonucleotide biosynthesis, UMP => UDP/UTP,CDP/CTP (module M00052, partly present)
Step 1: UMP <=> UDP. ATP + UMP <=> ADP + UDP (R00158, EC 2.7.4.22). Catalysed by uridylate kinase: pyrH (MUN79_00510).
Step 2: UDP <=> UTP. ATP + UDP <=> ADP + UTP (R00156, EC 2.7.4.6). Catalysed by nucleoside-diphosphate kinase: MUN79_08645.
Step 3: UTP => CTP. Reaction R00571 or R00573. No gene is listed for this step.
Step 4: CTP <=> CDP. ATP + CDP <=> ADP + CTP (R00570, EC 2.7.4.6). Catalysed by nucleoside-diphosphate kinase: MUN79_08645.

Further reactions
  Uracil => UMP. UMP + Diphosphate <=> Uracil + 5-Phospho-alpha-D-ribose 1-diphosphate (R00966, EC 2.4.2.9). Catalysed by uracil phosphoribosyltransferase: upp (MUN79_08205).
  UMP => Uridine. UMP + H2O <=> Uridine + Orthophosphate (R00963, EC 3.1.3.5). Catalysed by 5'/3'-nucleotidase: surE (MUN79_18685).
  Uridine => UMP. ATP + Uridine <=> ADP + UMP (R00964, EC 2.7.1.48). Catalysed by uridine kinase: MUN79_28020.
  Uridine => UMP. UTP + Uridine <=> UDP + UMP (R00967). Catalysed by uridine kinase: MUN79_28020.
  Uridine => UMP. GTP + Uridine <=> GDP + UMP (R00968, EC 2.7.1.48). Catalysed by uridine kinase: MUN79_28020.
  Uridine => UMP. ITP + Uridine <=> IDP + UMP (R00970). Catalysed by uridine kinase: MUN79_28020.
  Uridine => UMP. dGTP + Uridine <=> dGDP + UMP (R01880). Catalysed by uridine kinase: MUN79_28020.
  Uridine => UMP. dTTP + Uridine <=> dTDP + UMP (R02097). Catalysed by uridine kinase: MUN79_28020.
  Uridine => UMP. dCTP + Uridine <=> dCDP + UMP (R02327). Catalysed by uridine kinase: MUN79_28020.
  Uridine => UMP. dUTP + Uridine <=> dUDP + UMP (R02332). Catalysed by uridine kinase: MUN79_28020.
  dUMP => Deoxyuridine. dUMP + H2O <=> Deoxyuridine + Orthophosphate (R02102, EC 3.1.3.5). Catalysed by 5'/3'-nucleotidase: surE.
  Deoxyuridine => dUMP. ATP + Deoxyuridine <=> ADP + dUMP (R02099, EC 2.7.1.21). Catalysed by thymidine kinase: MUN79_08605.
  dTMP => Thymidine. dTMP + H2O <=> Thymidine + Orthophosphate (R01569, EC 3.1.3.5). Catalysed by 5'/3'-nucleotidase: surE.
  Thymidine => dTMP. ATP + Thymidine <=> ADP + dTMP (R01567, EC 2.7.1.21). Catalysed by thymidine kinase: MUN79_08605.
  dTTP => dTMP. dTTP + H2O <=> dTMP + Diphosphate (R11323, EC 3.6.1.-). Catalysed by nucleoside triphosphate pyrophosphatase: MUN79_20280.
  UTP => UMP. UTP + H2O <=> UMP + Diphosphate (R00662, EC 3.6.1.-). Catalysed by nucleoside triphosphate pyrophosphatase: MUN79_20280.
  CTP => CMP. CTP + H2O <=> CMP + Diphosphate (R00515, EC 3.6.1.-). Catalysed by nucleoside triphosphate pyrophosphatase: MUN79_20280.
  Cytosine => Uracil. Cytosine + H2O <=> Uracil + Ammonia (R00974, EC 3.5.4.1). Catalysed by cytosine/creatinine deaminase: MUN79_21410.
  Cytidine => CMP. ATP + Cytidine <=> ADP + CMP (R00513, EC 2.7.1.48). Catalysed by uridine kinase: MUN79_28020.
  CMP => Cytidine. CMP + H2O <=> Cytidine + Orthophosphate (R00511, EC 3.1.3.5). Catalysed by 5'/3'-nucleotidase: surE.
  Cytidine => CMP. UTP + Cytidine <=> UDP + CMP (R00516). Catalysed by uridine kinase: MUN79_28020.
  CMP <=> CDP. ATP + CMP <=> ADP + CDP (R00512, EC 2.7.4.25). Catalysed by CMP/dCMP kinase: cmk (MUN79_10225).
  dCMP => Deoxycytidine. dCMP + H2O <=> Deoxycytidine + Orthophosphate (R01664, EC 3.1.3.5). Catalysed by 5'/3'-nucleotidase: surE.
  Deoxycytidine => dCMP. ATP + Deoxycytidine <=> ADP + dCMP (R01666, EC 2.7.1.74). Catalysed by deoxyadenosine/deoxycytidine kinase: MUN79_12385.
  dCMP <=> dCDP. ATP + dCMP <=> ADP + dCDP (R01665, EC 2.7.4.25). Catalysed by CMP/dCMP kinase: cmk.
  2'-Deoxy-5-hydroxymethylcytidine-5'-diphosphate => 2'-Deoxy-5-hydroxymethylcytidine-5'-triphosphate. 2'-Deoxy-5-hydroxymethylcytidine-5'-diphosphate + ATP <=> 2'-Deoxy-5-hydroxymethylcytidine-5'-triphosphate + ADP (R00139, EC 2.7.4.6). Catalysed by nucleoside-diphosphate kinase: MUN79_08645.
  Deoxycytidine => Deoxyuridine. Deoxycytidine + H2O <=> Deoxyuridine + Ammonia (R02485, EC 3.5.4.5). Catalysed by cytidine deaminase: MUN79_18115.
  dCTP => dUTP. dCTP + H2O <=> dUTP + Ammonia (R02325, EC 3.5.4.13). Catalysed by dCTP deaminase: dcd (MUN79_16465).
  Cytidine => CMP. GTP + Cytidine <=> GDP + CMP (R00517, EC 2.7.1.48). Catalysed by uridine kinase: MUN79_28020.
  Cytidine => CMP. dATP + Cytidine <=> dADP + CMP (R01548). Catalysed by uridine kinase: MUN79_28020.
  Cytidine => Uridine. Cytidine + H2O <=> Uridine + Ammonia (R01878, EC 3.5.4.5). Catalysed by cytidine deaminase: MUN79_18115.
  Cytidine => CMP. dGTP + Cytidine <=> dGDP + CMP (R02091). Catalysed by uridine kinase: MUN79_28020.
  Cytidine => CMP. dCTP + Cytidine <=> dCDP + CMP (R02371). Catalysed by uridine kinase: MUN79_28020.
  Cytidine => CMP. dUTP + Cytidine <=> dUDP + CMP (R02372). Catalysed by uridine kinase: MUN79_28020.
  5-Methylcytosine => Thymine. 5-Methylcytosine + H2O <=> Thymine + Ammonia (R01411, EC 3.5.4.1). Catalysed by cytosine/creatinine deaminase: MUN79_21410.
  3'-UMP => Uridine. 3'-UMP + H2O <=> Uridine + Orthophosphate (R01877, EC 3.1.3.6). Catalysed by 5'/3'-nucleotidase: surE.
  3'-CMP => Cytidine. 3'-CMP + H2O <=> Cytidine + Orthophosphate (R02370, EC 3.1.3.6). Catalysed by 5'/3'-nucleotidase: surE.

Modules complete in this genome
  Pyrimidine degradation, uracil => beta-alanine, thymine => 3-aminoisobutanoate (M00046)
